3-deoxy-D-manno-octulosonate biosynthesis in Neisseria iguanae

Class: Carbohydrate biosynthesis. Proteins placed by automatic annotation (unreviewed entries).

Sub-pathway: 3-deoxy-D-manno-octulosonate from D-ribulose 5-phosphate
Step 2 of 3: 3-deoxy-8-phosphooctulonate synthase (EC 2.5.1.55). Genes: kdsA (C7N83_05465, A0A2P7U0W8)
  D-arabinose 5-phosphate + phosphoenolpyruvate + H2O = 3-deoxy-alpha-D-manno-2-octulosonate-8-phosphate + phosphate [RHEA:14053]
